Organism: Lysobacter dokdonensis DS-58. Proteins placed by automatic annotation (unreviewed entries).

Member: preQ1 synthase (EC 1.7.1.13). Genes: queF (LF41_1386, A0A0A2WDU9)
  7-aminomethyl-7-carbaguanine + 2 NADP(+) = 7-cyano-7-carbaguanine + 2 NADPH + 3 H(+) [RHEA:13409]
Member: tRNA-guanosine(34) preQ1 transglycosylase (EC 2.4.2.29). Genes: tgt (LF41_556, A0A0A2WE95)
  7-aminomethyl-7-carbaguanine + guanosine(34) in tRNA = 7-aminomethyl-7-carbaguanosine(34) in tRNA + guanine [RHEA:24104]
Member: S-adenosylmethionine:tRNA ribosyltransferase-isomerase (EC 2.4.99.17). Genes: queA (LF41_557, A0A0A2WIJ3)
  7-aminomethyl-7-carbaguanosine(34) in tRNA + S-adenosyl-L-methionine = epoxyqueuosine(34) in tRNA + adenine + L-methionine + 2 H(+) [RHEA:32155]
Member: epoxyqueuosine reductase (EC 1.17.99.6). Genes: queG (LF41_2476, A0A0A2WMK6)
  epoxyqueuosine(34) in tRNA + AH2 = queuosine(34) in tRNA + A + H2O [RHEA:32159]

Pathway: tRNA-queuosine biosynthesis (trna modification) in Lysobacter dokdonensis DS-58.
